Organism: Kushneria marisflavi. Proteins placed by automatic annotation (unreviewed entries).

Sub-pathway: GMP from XMP (L-Gln route)
Step 1 of 1: GMP synthase (glutamine-hydrolyzing) (EC 6.3.5.2). Genes: guaA (B9H00_03685, A0A240ULB0)
  XMP + L-glutamine + ATP + H2O = GMP + L-glutamate + AMP + diphosphate + 2 H(+) [RHEA:11680]

Pathway: GMP biosynthesis (purine metabolism) in Kushneria marisflavi.
